Nicotinate and nicotinamide metabolism - Pelagibacterium halotolerans
KEGG pathway phl00760
Organism: Pelagibacterium halotolerans (Prokaryotes > Bacteria > Alphaproteobacteria > Pelagibacterium)
Derived from the reference map by orthology, which does not show that the pathway is active here.
Class: Metabolism > Metabolism of cofactors and vitamins

NAD biosynthesis, aspartate => quinolinate => NAD (module M00115, complete in this genome):
1. L-Aspartate => Iminoaspartate. L-Aspartate + Oxygen <=> Iminoaspartate + Hydrogen peroxide (R00481, EC 1.4.3.16). Catalysed by L-aspartate oxidase: KKY_2728.
2. Iminoaspartate => Quinolinate. Quinolinate + 2 H2O + Orthophosphate <=> Iminoaspartate + Glycerone phosphate (R04292, EC 2.5.1.72). Catalysed by quinolinate synthase: KKY_2729.
3. Quinolinate => Nicotinate D-ribonucleotide. Nicotinate D-ribonucleotide + Diphosphate + CO2 <=> Quinolinate + 5-Phospho-alpha-D-ribose 1-diphosphate (R03348, EC 2.4.2.19). Catalysed by nicotinate-nucleotide pyrophosphorylase (carboxylating): KKY_900.
4. Nicotinate D-ribonucleotide <=> Deamino-NAD+. ATP + Nicotinate D-ribonucleotide <=> Diphosphate + Deamino-NAD+ (R03005, EC 2.7.7.18). Catalysed by nicotinate-nucleotide adenylyltransferase: KKY_3167.
5. Deamino-NAD+ => NAD+. ATP + Deamino-NAD+ + Ammonia <=> AMP + Diphosphate + NAD+ (R00189, EC 6.3.1.5). Catalysed by NAD+ synthase: KKY_882.

Nicotinate degradation, nicotinate => fumarate (module M00622, partly present):
1. Nicotinate => 6-Hydroxynicotinate. Reaction R09473. No gene is listed for this step.
2. 6-Hydroxynicotinate => 2,5-Dihydroxypyridine. Reaction R08764. No gene is listed for this step.
3. 2,5-Dihydroxypyridine => N-Formylmaleamic acid. 2,5-Dihydroxypyridine + Oxygen <=> N-Formylmaleamic acid (R09125, EC 1.13.11.9). Catalysed by 2,5-dihydroxypyridine 5,6-dioxygenase: KKY_3788.
4. N-Formylmaleamic acid => Maleamate. N-Formylmaleamic acid + H2O <=> Maleamate + Formate (R09126, EC 3.5.1.106). Catalysed by N-formylmaleamate deformylase: KKY_3787.
5. Maleamate => Maleic acid. Maleic acid + Ammonia <=> Maleamate + H2O (R03540, EC 3.5.1.107). Catalysed by maleamate amidohydrolase: KKY_3789.
6. Maleic acid <=> Fumarate (R01087, EC 5.2.1.1). Catalysed by maleate isomerase: KKY_3786.

Further reactions:
* Succinate semialdehyde => Succinate. Succinate semialdehyde + NAD+ + H2O <=> Succinate + NADH + H+ (R00713, EC 1.2.1.16). Catalysed by succinate-semialdehyde dehydrogenase / glutarate-semialdehyde dehydrogenase: KKY_2636, KKY_2742, KKY_3643.
* Succinate semialdehyde => Succinate. Succinate semialdehyde + NADP+ + H2O <=> Succinate + NADPH + H+ (R00714, EC 1.2.1.16, 1.2.1.79). Catalysed by succinate-semialdehyde dehydrogenase / glutarate-semialdehyde dehydrogenase: KKY_2636, KKY_2742, KKY_3643.
* Nicotinate D-ribonucleotide <=> Nicotinate. Nicotinate D-ribonucleotide + Diphosphate + ADP + Orthophosphate <=> Nicotinate + 5-Phospho-alpha-D-ribose 1-diphosphate + ATP + H2O + H+ (R01724, EC 6.3.4.21). Catalysed by nicotinate phosphoribosyltransferase: KKY_1940.
* Nicotinate D-ribonucleotide => Nicotinate D-ribonucleoside. Nicotinate D-ribonucleotide + H2O <=> Nicotinate D-ribonucleoside + Orthophosphate (R03346, EC 3.1.3.5). Catalysed by 5'/3'-nucleotidase: KKY_1472; 5'-nucleotidase / UDP-sugar diphosphatase: KKY_2253.
* Nicotinate D-ribonucleoside <=> Nicotinate. Nicotinate D-ribonucleoside + Orthophosphate <=> Nicotinate + alpha-D-Ribose 1-phosphate + H+ (R02295, EC 2.4.2.1). Catalysed by purine-nucleoside phosphorylase: KKY_24; purine-nucleoside phosphorylase: KKY_3208.
* Deamino-NAD+ => Nicotinate D-ribonucleotide. Deamino-NAD+ + H2O <=> AMP + Nicotinate D-ribonucleotide (R03004, EC 3.6.1.9). Catalysed by nucleoside triphosphate diphosphatase: KKY_1402.
* Nicotinamide => Nicotinate. Nicotinamide + H2O <=> Nicotinate + Ammonia (R01268, EC 3.5.1.19). Catalysed by nicotinamidase/pyrazinamidase: KKY_1941.
* NAD+ => Nicotinamide D-ribonucleotide. NAD+ + H2O <=> AMP + Nicotinamide D-ribonucleotide (R00103, EC 3.6.1.9). Catalysed by nucleoside triphosphate diphosphatase: KKY_1402.
* Nicotinamide D-ribonucleotide <=> NAD+. ATP + Nicotinamide D-ribonucleotide <=> Diphosphate + NAD+ (R00137, EC 2.7.7.18). Catalysed by nicotinate-nucleotide adenylyltransferase: KKY_3167.
* NAD+ => NADP+. ATP + NAD+ <=> ADP + NADP+ (R00104, EC 2.7.1.23). Catalysed by NAD+ kinase: KKY_1751.
* NAD+ <=> NADP+. NADPH + NAD+ + H+ <=> NADP+ + NADH + H+ (R13176, EC 7.1.1.1). Catalysed by proton-translocating NAD(P)+ transhydrogenase subunit alpha: KKY_2504, KKY_2505; proton-translocating NAD(P)+ transhydrogenase subunit beta: KKY_2503.
* Nicotinamide D-ribonucleotide => Nicotinate D-ribonucleotide. Nicotinamide D-ribonucleotide + H2O <=> Nicotinate D-ribonucleotide + Ammonia (R02322, EC 3.5.1.42). Catalysed by nicotinamide-nucleotide amidase: KKY_1391.
* Nicotinamide D-ribonucleotide => Nicotinamide-beta-riboside. Nicotinamide D-ribonucleotide + H2O <=> Nicotinamide-beta-riboside + Orthophosphate (R02323, EC 3.1.3.5). Catalysed by 5'/3'-nucleotidase: KKY_1472; 5'-nucleotidase / UDP-sugar diphosphatase: KKY_2253.
* Nicotinamide-beta-riboside <=> Nicotinamide. Nicotinamide-beta-riboside + Orthophosphate <=> Nicotinamide + alpha-D-Ribose 1-phosphate (R02294, EC 2.4.2.1). Catalysed by purine-nucleoside phosphorylase: KKY_24; purine-nucleoside phosphorylase: KKY_3208.

Modules complete in this genome:
* NAD biosynthesis, aspartate => quinolinate => NAD (M00115)
